# D-Amino acid metabolism - Erwinia amylovora ATCC 49946
KEGG pathway eay00470
Organism: Erwinia amylovora ATCC 49946 (Prokaryotes > Bacteria > Enterobacteria > Erwinia)
Derived from the reference map by orthology, which does not show that the pathway is active here.
Class: Metabolism > Metabolism of other amino acids

## Hydroxyproline degradation, trans-4-hydroxy-L-proline => 2-oxoglutarate (module M00948, complete in this genome)
1. Hydroxyproline <=> cis-4-Hydroxy-D-proline (R03296, EC 5.1.1.8). Catalysed by 4-hydroxyproline epimerase: EAM_2486.
2. cis-4-Hydroxy-D-proline => 1-Pyrroline-4-hydroxy-2-carboxylate. cis-4-Hydroxy-D-proline + Acceptor <=> 1-Pyrroline-4-hydroxy-2-carboxylate + Reduced acceptor (R11428, EC 1.5.99.-). Catalysed by D-hydroxyproline dehydrogenase subunit beta: EAM_2485; D-hydroxyproline dehydrogenase subunit alpha: EAM_2483; D-hydroxyproline dehydrogenase subunit gamma: EAM_2484.
3. 1-Pyrroline-4-hydroxy-2-carboxylate => 2,5-Dioxopentanoate. 1-Pyrroline-4-hydroxy-2-carboxylate + H2O <=> 2,5-Dioxopentanoate + Ammonia (R02280, EC 3.5.4.22). Catalysed by 1-pyrroline-4-hydroxy-2-carboxylate deaminase: EAM_2488.
4. 2,5-Dioxopentanoate => 2-Oxoglutarate. 2,5-Dioxopentanoate + NADP+ + H2O <=> 2-Oxoglutarate + NADPH + H+ (R00264, EC 1.2.1.26). Catalysed by 2,5-dioxopentanoate dehydrogenase: EAM_2482.

## Further reactions
- L-Alanine <=> D-Alanine (R00401, EC 5.1.1.1). Catalysed by alanine racemase: dadX (EAM_1943).
- D-Alanine => D-Alanyl-D-alanine. ATP + 2 D-Alanine <=> ADP + Orthophosphate + D-Alanyl-D-alanine (R01150, EC 6.3.2.4). Catalysed by D-alanine-D-alanine ligase: ddlB (EAM_0700).
- D-Glutamine => D-Glutamate. D-Glutamine + H2O <=> D-Glutamate + Ammonia (R01579, EC 3.5.1.2). Catalysed by glutaminase: glsA (EAM_1757).
- D-Glutamate => UDP-N-acetylmuramoyl-L-alanyl-D-glutamate. ATP + UDP-N-acetylmuramoyl-L-alanine + D-Glutamate <=> ADP + Orthophosphate + UDP-N-acetylmuramoyl-L-alanyl-D-glutamate (R02783, EC 6.3.2.9). Catalysed by UDP-N-acetylmuramoylalanine--D-glutamate ligase: murD (EAM_0696).
- N-Acetyl-D-glutamate <=> N-Acetyl-L-glutamate (R13097, EC 5.1.1.25). Catalysed by L-Ala-D/L-Glu epimerase / N-acetyl-D-glutamate racemase: EAM_1832.
- L-Glutamate <=> D-Glutamate (R00260, EC 5.1.1.3). Catalysed by glutamate racemase: murI (EAM_0147).
- D-Phenylalanine => Phenylpyruvate. D-Phenylalanine + H2O + Quinone <=> Phenylpyruvate + Ammonia + Hydroquinone (R01374, EC 1.4.5.1). Catalysed by D-amino-acid dehydrogenase: dadA (EAM_1944).
- LL-2,6-Diaminoheptanedioate <=> meso-2,6-Diaminoheptanedioate (R02735, EC 5.1.1.7). Catalysed by diaminopimelate epimerase: dapF (EAM_0183).
- meso-2,6-Diaminoheptanedioate => L-Lysine. meso-2,6-Diaminoheptanedioate <=> L-Lysine + CO2 (R00451, EC 4.1.1.20). Catalysed by diaminopimelate decarboxylase: lysA (EAM_2771).

## Compounds on the reference map, across all species
Pyruvate; L-Glutamate; 2-Oxoglutarate; Oxaloacetate; Glycine; L-Alanine; L-Lysine; L-Aspartate; L-Arginine; L-Glutamine; L-Serine; L-Methionine; L-Ornithine; L-Phenylalanine; Acetaldehyde; L-Cysteine; D-Alanine; Putrescine; L-Histidine; L-Proline; Phenylpyruvate; L-Threonine; D-Glutamate; D-Aspartate; 5-Aminopentanoate; 2,5-Dioxopentanoate; D-Ornithine; N-Acetyl-L-glutamate; LL-2,6-Diaminoheptanedioate; meso-2,6-Diaminoheptanedioate; UDP-N-acetylmuramoyl-L-alanyl-D-glutamate; D-Lysine; D-Serine; D-Proline; D-Arginine; D-Cysteine; D-Glutamine; D-Threonine; D-Methionine; D-Alanyl-D-alanine; 5-Amino-2-oxopentanoic acid; Hydroxyproline; 4-Methylthio-2-oxobutanoic acid; Bacitracin; Cadaverine; D-Lombricine; 5-Oxo-D-proline; D-Phenylalanine; N-Phospho-D-lombricine; 6-Amino-2-oxohexanoate; 2-Amino-4-oxopentanoic acid; cis-4-Hydroxy-D-proline; 1-Pyrroline-2-carboxylate; 5-Guanidino-2-oxopentanoate; 5-D-Glutamyl-D-glutamyl-peptide; (2R,4S)-2,4-Diaminopentanoate; O-D-Alanyl-poly(ribitol phosphate); 1-Pyrroline-4-hydroxy-2-carboxylate; D-Alanyl-alanyl-poly(glycerolphosphate); (2R,5S)-2,5-Diaminohexanoate; N-Acetyl-D-phenylalanine; 2-Amino-5-oxohexanoate; Linatine; 2-Oxo-4-hydroxy-5-aminovalerate; Pyrrole-2-carboxylate; D-Histidine; Staphylopine; (2S)-2-Amino-4-{[(1R)-1-carboxy-2-(1H-imidazol-4-yl)ethyl]amino}butanoate; N-Acetyl-D-glutamate

## Modules complete in this genome
- Hydroxyproline degradation, trans-4-hydroxy-L-proline => 2-oxoglutarate (M00948)

## Related pathways
- Glycolysis / Gluconeogenesis; Citrate cycle (TCA cycle); Alanine, aspartate and glutamate metabolism; Glycine, serine and threonine metabolism; Cysteine and methionine metabolism; Lysine biosynthesis; Lysine degradation; Arginine and proline metabolism; Histidine metabolism; Phenylalanine metabolism; Peptidoglycan biosynthesis; Pyruvate metabolism
